Molybdopterin biosynthesis in Pengzhenrongella sicca LRZ-2

Genome GCF_017569225.1 (Actinomycetota); 9 of 12 orthologous groups present.

- ModA, ABC-type molybdate transport system, periplasmic component (COG0725): J4E96_RS03980 (WP_227424494.1, 269 aa)
- ModB, ABC-type molybdate transport system, permease component (COG4149): J4E96_RS03985 (WP_227424495.1, 289 aa)
- MoaA, GTP 3',8-cyclase MoaA (COG2896; EC 4.1.99.22): J4E96_RS10220 (WP_227422008.1, 345 aa)
- MoaC, Molybdenum cofactor biosynthesis enzyme MoaC (COG0315; EC 4.6.1.17): J4E96_RS20015 (WP_227423774.1, 160 aa)
- MoaE, Molybdopterin synthase catalytic subunit MoaE (COG0314; EC 2.8.1.12): J4E96_RS10675 (WP_227422092.1, 151 aa)
- MobA, Molybdopterin-guanine dinucleotide biosynthesis protein A (COG0746; EC 2.7.7.77): J4E96_RS10665 (WP_227422090.1, 253 aa)
- ThiF, Molybdopterin biosynthesis adenylyltransferase (COG0476; EC 2.7.7.80): J4E96_RS03095 (WP_227424334.1, 346 aa), J4E96_RS04060 (WP_227424508.1, 398 aa), J4E96_RS14440 (WP_227425774.1, 487 aa)
- MoeA, Molybdopterin Mo-transferase (COG0303; EC 2.10.1.1): J4E96_RS10685 (WP_227422093.1, 403 aa), J4E96_RS16865 (WP_227423208.1, 409 aa)
- MoaB, Molybdopterin adenylyltransferase MoaB/MogA (COG0521; EC 2.7.7.75): J4E96_RS10670 (WP_227422091.1, 168 aa)
Not found in this genome: ModC (COG4148), MoaD (COG1977), MobB (COG1763)
